One subsystem of EMBL GEMs Limnothrix rosea IAM M 220, a genome-scale metabolic model of Limnothrix rosea IAM M 220: 24 reactions and 29 genes.
The model file names no subsystems; reactions are grouped by the subsystem or pathway that their identifiers have in BiGG, VMH, KEGG or MetaCyc, so a group may be only a fragment of its pathway.

- Ethanol + Nicotinamide adenine dinucleotide phosphate <-> Acetaldehyde + H+ + Nicotinamide adenine dinucleotide phosphate - reduced in the cytosol. Alcohol dehydrogenase (ethanol, NADP) (EC 1.1.1.1, 1.1.1.184, 1.1.1.2), encoded by WP_075890935.1.
- D-Glycerate 2-phosphate <-> H2O + Phosphoenolpyruvate in the cytosol. Enolase (EC 4.2.1.11), encoded by WP_075889397.1.
- ADP + H+ + Phosphoenolpyruvate -> ATP + Pyruvate in the cytosol. Pyruvate kinase (EC 2.7.1.40), encoded by WP_075890374.1.
- L-Lactate + Nicotinamide adenine dinucleotide <-> H+ + Nicotinamide adenine dinucleotide - reduced + Pyruvate in the cytosol. L-lactate dehydrogenase (EC 1.1.1.27), encoded by WP_075891187.1.
- Coenzyme A + Nicotinamide adenine dinucleotide + Pyruvate -> Acetyl-CoA + CO2 + Nicotinamide adenine dinucleotide - reduced in the cytosol. Pyruvate dehydrogenase (EC 2.3.1.12), encoded by WP_075893960.1 and WP_075894129.1 and WP_075894307.1.
- Coenzyme A + Pyruvate + 2 Oxidized ferredoxin -> Acetyl-CoA + CO2 + H+ + 2 Reduced ferredoxin in the cytosol. Pyruvate-ferredoxin oxidoreductase (EC 1.2.7.1, 1.2.7.11), no gene assigned.
- ATP + H2O + Pyruvate -> AMP + 2 H+ + Phosphoenolpyruvate + Phosphate in the cytosol. Phosphoenolpyruvate synthase (EC 2.7.9.2), encoded by WP_075890086.1 or WP_075894023.1 or WP_084176483.1.
- D-Glucose 1-phosphate + H2O -> D-Glucose + Phosphate in the periplasm. Glucose-1-phosphatase (EC 3.1.3.10), encoded by WP_075891915.1.
- Beta D glucose 6 phosphate <-> D-Fructose 6-phosphate in the cytosol. Glucose 6 phosphate isomerase (EC 5.3.1.9), encoded by WP_075893294.1.
- ATP + D-Fructose 6-phosphate -> ADP + D-Fructose 1,6-bisphosphate + H+ in the cytosol. Phosphofructokinase (EC 2.7.1.11), encoded by WP_075889845.1.
- D-Fructose 1,6-bisphosphate <-> Dihydroxyacetone phosphate + Glyceraldehyde 3-phosphate in the cytosol. Fructose-bisphosphate aldolase (EC 4.1.2.13), encoded by WP_075893760.1 or WP_075893856.1.
- Dihydroxyacetone phosphate <-> Glyceraldehyde 3-phosphate in the cytosol. Triose-phosphate isomerase (EC 5.3.1.1), encoded by WP_075892819.1.
- Glyceraldehyde 3-phosphate + Nicotinamide adenine dinucleotide + Phosphate <-> 3-Phospho-D-glyceroyl phosphate + H+ + Nicotinamide adenine dinucleotide - reduced in the cytosol. Glyceraldehyde-3-phosphate dehydrogenase (EC 1.2.1.59), encoded by WP_075892009.1.
- 3-Phospho-D-glyceroyl phosphate + H+ + Nicotinamide adenine dinucleotide phosphate - reduced -> Glyceraldehyde 3-phosphate + Nicotinamide adenine dinucleotide phosphate + Phosphate in the cytosol. Glyceraldehyde-3-phosphate dehydrogenase (NAD(P)+) (phosphorylating) (EC 1.2.1.59), encoded by WP_075891615.1.
- 3-Phospho-D-glycerate + ATP <-> 3-Phospho-D-glyceroyl phosphate + ADP in the cytosol. Phosphoglycerate kinase (EC 2.7.2.3), encoded by WP_075892088.1.
- D-Fructose 1,6-bisphosphate + H2O -> D-Fructose 6-phosphate + Phosphate in the cytosol. Fructose-bisphosphatase (EC 3.1.3.11), encoded by WP_075889478.1 or WP_075894090.1 or WP_084176548.1.
- D-Glucose 6-phosphate <-> D-Fructose 6-phosphate in the cytosol. Glucose-6-phosphate isomerase (EC 5.3.1.9), encoded by WP_075893294.1.
- ATP + D-Glucose -> ADP + D-Glucose 6-phosphate + H+ in the cytosol. Hexokinase (D-glucose:ATP) (EC 2.7.1.2), encoded by WP_075892873.1.
- D-Glycerate 2-phosphate <-> 3-Phospho-D-glycerate in the cytosol. Phosphoglycerate mutase (EC 5.4.2.12), encoded by WP_075889271.1 or WP_075893264.1 or WP_075893752.1.
- Glycogen -> Branching glycogen in the cytosol. 1,4-alpha-glucan branching enzyme (glycogen -> bglycogen) (EC 2.4.1.18), encoded by WP_075894070.1.
- Branching glycogen + Phosphate -> D-Glucose 1-phosphate in the cytosol. Glycogen phosphorylase (EC 2.4.1.1), encoded by WP_075889255.1.
- ATP + D-Glucose 1-phosphate + H+ -> ADPglucose + Diphosphate in the cytosol. Glucose-1-phosphate adenylyltransferase (EC 2.7.7.27), encoded by WP_075891915.1.
- ADPglucose -> ADP + Glycogen + H+ in the cytosol. Glycogen synthase (ADPGlc) (EC 2.4.1.21), encoded by WP_075891780.1.
- Glycogen + Phosphate -> D-Glucose 1-phosphate in the cytosol. Glycogen phosphorylase, encoded by WP_075889255.1 or WP_075894070.1.

Genes: WP_075890935.1, WP_075889397.1, WP_075893760.1, WP_075893856.1, WP_075889478.1, WP_075894090.1, WP_084176548.1, WP_075891915.1, WP_075893294.1, WP_075892009.1, WP_075891615.1, WP_075894070.1, WP_075889255.1, WP_075891780.1, WP_075892873.1, WP_075891187.1, WP_075893960.1, WP_075894129.1, WP_075894307.1, WP_075889845.1, WP_075892088.1, WP_075889271.1, WP_075893264.1, WP_075893752.1, WP_075890086.1, WP_075894023.1, WP_084176483.1, WP_075890374.1, WP_075892819.1

Subsystem: Glycolysis / Gluconeogenesis